L-lysine biosynthesis via DAP pathway in Cryptosporangium aurantiacum

Class: Amino-acid biosynthesis. Proteins placed by automatic annotation (unreviewed entries).

Sub-pathway: (S)-tetrahydrodipicolinate from L-aspartate
Step 1 of 4: aspartate kinase (EC 2.7.2.4). Genes: SAMN05443668_102694 (A0A1M7NKH5)
  L-aspartate + ATP = 4-phospho-L-aspartate + ADP [RHEA:23776]
Step 2 of 4: aspartate-semialdehyde dehydrogenase (EC 1.2.1.11). Genes: asd (SAMN05443668_102693, A0A1M7NKS8)
  L-aspartate 4-semialdehyde + phosphate + NADP(+) = 4-phospho-L-aspartate + NADPH + H(+) [RHEA:24284]
Step 3 of 4: 4-hydroxy-tetrahydrodipicolinate synthase (EC 4.3.3.7). Genes: dapA (SAMN05443668_101571, A0A1M7IRQ5)
  L-aspartate 4-semialdehyde + pyruvate = (2S,4S)-4-hydroxy-2,3,4,5-tetrahydrodipicolinate + H2O + H(+) [RHEA:34171]
Step 4 of 4: 4-hydroxy-tetrahydrodipicolinate reductase (EC 1.17.1.8). Genes: dapB (SAMN05443668_101562, A0A1M7IQQ2)
  (S)-2,3,4,5-tetrahydrodipicolinate + NAD(+) + H2O = (2S,4S)-4-hydroxy-2,3,4,5-tetrahydrodipicolinate + NADH + H(+) [RHEA:35323]
  (S)-2,3,4,5-tetrahydrodipicolinate + NADP(+) + H2O = (2S,4S)-4-hydroxy-2,3,4,5-tetrahydrodipicolinate + NADPH + H(+) [RHEA:35331]

Sub-pathway: LL-2,6-diaminopimelate from (S)-tetrahydrodipicolinate (succinylase route)
Step 1 of 3: 2,3,4,5-tetrahydropyridine-2,6-dicarboxylate N-succinyltransferase (EC 2.3.1.117). Genes: dapD (SAMN05443668_105169, A0A1M7QQ23)
  (S)-2,3,4,5-tetrahydrodipicolinate + succinyl-CoA + H2O = (S)-2-succinylamino-6-oxoheptanedioate + CoA [RHEA:17325]

Sub-pathway: DL-2,6-diaminopimelate from LL-2,6-diaminopimelate
Step 1 of 1: diaminopimelate epimerase (EC 5.1.1.7). Genes: dapF (SAMN05443668_101616, A0A1M7IX05)
  (2S,6S)-2,6-diaminopimelate = meso-2,6-diaminopimelate [RHEA:15393]

Sub-pathway: L-lysine from DL-2,6-diaminopimelate
Step 1 of 1: diaminopimelate decarboxylase (EC 4.1.1.20). Genes: lysA (SAMN05443668_10192, A0A1M7H751)
  meso-2,6-diaminopimelate + H(+) = L-lysine + CO2 [RHEA:15101]
